Nectin1
Organism: Rattus norvegicus

Receptors in cell-cell communication lists:
1. Cadm3 (Cell adhesion molecule 3): listed by ConnectomeDB2025; inferred from the human pair; PMID 15741237
2. Cd96 (T-cell surface protein tactile): listed by ConnectomeDB2025; inferred from the human pair; PMID 17971293, 30759143
3. Fgfr1 (Fibroblast growth factor receptor 1): listed by ConnectomeDB2025; inferred from the human pair; PMID 22955284
4. Nectin1: listed by ConnectomeDB2025; inferred from the human pair; PMID 12011057
5. Nectin3: listed by ConnectomeDB2025; inferred from the human pair; PMID 11544254, 12011057
6. Nectin4: listed by ConnectomeDB2025; inferred from the human pair; PMID 11544254, 12011057